A KEGG organism pathway
Organism: Seriola dumerili (greater amberjack) (Eukaryotes > Animals > Fishes > other Teleostei)
Genes are placed on KEGG's reference pathway by orthology. The organism may not use every step.

[Genes]
cdk7 (111229614): cyclin-dependent kinase 7 [K02202; EC 2.7.11.22, 2.7.11.23]
pole (111227058): DNA polymerase epsilon catalytic subunit A [K02324; EC 2.7.7.7]
pole2 (111225299): DNA polymerase epsilon subunit 2 [K02325; EC 2.7.7.7]
pole3 (111223686): DNA polymerase epsilon subunit 3 [K02326; EC 2.7.7.7]
pold1 (111230219): DNA polymerase delta catalytic subunit [K02327; EC 2.7.7.7]
pold2 (111231945): DNA polymerase delta subunit 2 [K02328]
polr2a (111232989): DNA-directed RNA polymerase II subunit RPB1 isoform X1 [K03006; EC 2.7.7.6]
polr2l (111238384): DNA-directed RNA polymerases I, II, and III subunit RPABC5 [K03007]
polr2j (111219379): DNA-directed RNA polymerase II subunit RPB11-a [K03008]
polr2k (111223379): DNA-directed RNA polymerases I, II, and III subunit RPABC4 [K03009]
polr2b (111233508): DNA-directed RNA polymerase II subunit RPB2 [K03010; EC 2.7.7.6]
polr2c (111238838): DNA-directed RNA polymerase II subunit RPB3 [K03011]
polr2d (111216854): DNA-directed RNA polymerase II subunit RPB4 [K03012]
polr2eb (111231964): DNA-directed RNA polymerases I, II, and III subunit RPABC1 [K03013]
polr2f (111238097): DNA-directed RNA polymerases I, II, and III subunit RPABC2 [K03014]
polr2g (111232698): DNA-directed RNA polymerase II subunit RPB7 [K03015]
polr2h (111240292): DNA-directed RNA polymerases I, II, and III subunit RPABC3 [K03016]
polr2i (111222548): DNA-directed RNA polymerase II subunit RPB9 [K03017]
gtf2h1 (111229558): general transcription factor IIH subunit 1 [K03141]
gtf2h2 (111229339): general transcription factor IIH subunit 2-like [K03142]
gtf2h3 (111230833): general transcription factor IIH subunit 3 [K03143]
gtf2h4 (111220877): general transcription factor IIH subunit 4 [K03144]
pold3 (111233921): DNA polymerase delta subunit 3 isoform X1 [K03504]
pold4 (111230480): DNA polymerase delta subunit 4 [K03505]
pole4 (111232130): DNA polymerase epsilon subunit 4 [K03506; EC 2.7.7.7]
rbx1 (111230345): E3 ubiquitin-protein ligase RBX1 [K03868; EC 2.3.2.32]
pcna (111237758): proliferating cell nuclear antigen [K04802]
ccnh (111226983): cyclin-H [K06634]
111217109: replication protein A 70 kDa DNA-binding subunit-like isoform X1 [K07466]
rpa1 (111232241): replication protein A 70 kDa DNA-binding subunit [K07466]
ddb2 (111228602): DNA damage-binding protein 2 isoform X1 [K10140]
ercc8 (111230877): DNA excision repair protein ERCC-8 [K10570]
cul4b (111232693): cullin-4B [K10609]
cul4a (111238378): cullin-4A [K10609]
ddb1 (111225433): DNA damage-binding protein 1 [K10610]
111230528: replication protein A 32 kDa subunit-like [K10739]
rpa2 (111235752): replication protein A 32 kDa subunit [K10739]
rpa3 (111222794): replication protein A 14 kDa subunit [K10740]
lig1 (111239385): DNA ligase 1 [K10747; EC 6.5.1.1, 6.5.1.6, 6.5.1.7]
rfc1 (111231431): replication factor C subunit 1 [K10754]
rfc4 (111231996): replication factor C subunit 4 [K10755]
rfc2 (111237638): replication factor C subunit 2 [K10755]
rfc3 (111217090): replication factor C subunit 3 [K10756]
rfc5 (111227330): replication factor C subunit 5 [K10756]
xpc (111230731): DNA repair protein complementing XP-C cells [K10838]
rad23aa (111223740): UV excision repair protein RAD23 homolog A [K10839]
rad23ab (111231859): UV excision repair protein RAD23 homolog B-like isoform X1 [K10839]
rad23b (111234688): UV excision repair protein RAD23 homolog B isoform X1 [K10839]
cetn2 (111226567): caltractin-like [K10840]
ercc6 (111235282): DNA excision repair protein ERCC-6 isoform X1 [K10841]
mnat1 (111226200): CDK-activating kinase assembly factor MAT1 [K10842]
ercc3 (111238689): TFIIH basal transcription factor complex helicase XPB subunit [K10843; EC 5.6.2.4]
ercc2 (111216883): TFIIH basal transcription factor complex helicase XPD subunit [K10844; EC 5.6.2.3]
gtf2h5 (111240466): general transcription factor IIH subunit 5 [K10845]
ercc5 (111238341): DNA repair protein complementing XP-G cells [K10846]
xpa (111229354): DNA repair protein complementing XP-A cells [K10847]
ercc4 (111220144): DNA repair endonuclease XPF [K10848; EC 3.1.-.-]
ercc1 (111218218): DNA excision repair protein ERCC-1 isoform X1 [K10849]
polr2m (111221305): DNA-directed RNA polymerase II subunit GRINL1A [K21987]
uvssa (111230403): UV-stimulated scaffold protein A isoform X1 [K23720]

Name of this pathway: Nucleotide excision repair - Seriola dumerili (greater amberjack)
KEGG pathway sdu03420
Class: Genetic Information Processing > Replication and repair
